A KEGG organism pathway
Organism: Nocardia iowensis (Prokaryotes > Bacteria > Actinomycetota > Nocardia)
Derived from the reference map by orthology, which does not show that the pathway is active here.

Reactions
Daidzin => Daidzein. Daidzin + H2O <=> Daidzein + beta-D-Glucose (R13051, EC 3.2.1.21). Catalysed by beta-glucosidase: KV110_02175; beta-glucosidase: KV110_07960, KV110_20690, KV110_40645.
Genistin => Genistein. Genistin + H2O <=> Genistein + beta-D-Glucose (R13052, EC 3.2.1.21). Catalysed by beta-glucosidase: KV110_02175; beta-glucosidase: KV110_07960, KV110_20690, KV110_40645.
Isoquercitrin => Quercetin. Isoquercitrin + H2O <=> Quercetin + beta-D-Glucose (R13065, EC 3.2.1.21). Catalysed by beta-glucosidase: KV110_02175; beta-glucosidase: KV110_07960, KV110_20690, KV110_40645.
Naringenin 7-O-beta-D-glucoside => Naringenin. Naringenin 7-O-beta-D-glucoside + H2O <=> Naringenin + beta-D-Glucose (R13081, EC 3.2.1.21). Catalysed by beta-glucosidase: KV110_02175; beta-glucosidase: KV110_07960, KV110_20690, KV110_40645.

Name of this pathway: Degradation of flavonoids - Nocardia iowensis
KEGG pathway nie00946
Class: Metabolism > Biosynthesis of other secondary metabolites

Flavonoids are polyphenolic compounds with the C6-C3-C6 skeleton structure. Natural flavonoids, including their O-glycoside and C-glycoside forms, are synthesized as plant secondary metabolites and thus ubiquitously found in foods of plant origin. Because of the potential health benefits of dietary flavonoids, there has been much interest in characterizing the involvement of gut microbiome and identifying key metabolites and their interactions. For example, equol metabolized from soy products is known to have estrogenic activity.
